Pathway: Xylene degradation - Mumia qirimensis
KEGG pathway mqr00622
Organism: Mumia qirimensis (Prokaryotes > Bacteria > Actinomycetota > Mumia)
Genes are placed on KEGG's reference pathway by orthology. The organism may not use every step.
Only part of this genome's gene assignments is listed here.
Class: Metabolism > Xenobiotics biodegradation and metabolism

Reactions
- p-Tolualdehyde => Toluate. p-Tolualdehyde + NADP+ + H2O <=> Toluate + NADPH + H+ (R05289, EC 1.2.1.28). Catalysed by benzaldehyde dehydrogenase (NAD): AB3M34_00565.
- 2-Methylbenzaldehyde => o-Toluate. 2-Methylbenzaldehyde + NADP+ + H2O <=> o-Toluate + NADPH + H+ (R05663, EC 1.2.1.28). Catalysed by benzaldehyde dehydrogenase (NAD): AB3M34_00565.
- 3-Methylbenzaldehyde => m-Methylbenzoate. 3-Methylbenzaldehyde + NADP+ + H2O <=> m-Methylbenzoate + NADPH + H+ (R05664, EC 1.2.1.28). Catalysed by benzaldehyde dehydrogenase (NAD): AB3M34_00565.
